MapMan bin: Protein biosynthesis > organelle machinery > plastidial ribosome > large ribosomal subunit proteome > component psRPL20
Species: Triticum aestivum
Database: MapMan bin assignment (PLAZA 5.0)
Identifier: 17.7.2.1.18
Parent bin: Protein biosynthesis > organelle machinery > plastidial ribosome > large ribosomal subunit proteome

Genes assigned to this bin (2):
- TraesCS2B03G0822700
- TraesCSU03G0534300
